guanosine deoxyribonucleotides de novo biosynthesis I

Organism: Zea mays CML228
Source: MaizeGDB_E2P2_CML228 E2P2 pathway table (computationally predicted pathway/genome database)

Identifier: PWY-7226
Pathway class: Guanosine Deoxyribonucleotide De Novo Biosynthesis
Linked pathways: GDP -> guanosine ribonucleotides de novo biosynthesis
Evidence in the reference record: experimental

Summary (from the reference record of this pathway):
Once the ribonucleoside GDP is formed (see guanosine ribonucleotides de novo biosynthesis), it can be reduced to the deoxy form dGDP by the enzyme ribonucleoside diphosphate reductase. This enzyme can only accept ribonucleoside diphosphates, and are inacative with the mono- or triphosphate forms. dGDP is phosphorylated to the DNA precursor dGTP by the broad-substrate range nucleoside diphosphate kinase. This pathway is universal, and is found in archaea, bacteria, plants, fungi and animals.

Steps:
1. GDP + a reduced thioredoxin => dGDP + an oxidized thioredoxin + H2O (EC 1.17.4.1; GDPREDUCT-RXN)
   enzyme: ribonucleoside-diphosphate reductase, encoded by Zm00022ab079000, Zm00022ab276840, Zm00022ab285470, Zm00022ab380980, Zm00022ab385950, Zm00022ab441340
2. ATP + dGDP => ADP + dGTP (EC 2.7.4.6; DGDPKIN-RXN)
   enzyme: nucleoside-diphosphate kinase, encoded by Zm00022ab023480, Zm00022ab167540, Zm00022ab180940, Zm00022ab184480, Zm00022ab302960, Zm00022ab327740, Zm00022ab351190, Zm00022ab416320, Zm00022ab416510, Zm00022ab427430

Genes (16): Zm00022ab079000, Zm00022ab276840, Zm00022ab285470, Zm00022ab380980, Zm00022ab385950, Zm00022ab441340, Zm00022ab023480, Zm00022ab167540, Zm00022ab180940, Zm00022ab184480, Zm00022ab302960, Zm00022ab327740, Zm00022ab351190, Zm00022ab416320, Zm00022ab416510, Zm00022ab427430
